Organism: Methylophaga nitratireducenticrescens. Proteins placed by automatic annotation (unreviewed entries).

Sub-pathway: (R)-lactate from methylglyoxal
Step 1 of 2: lactoylglutathione lyase (EC 4.4.1.5). Genes: Q7A_149 (I1XF39)
  (R)-S-lactoylglutathione = methylglyoxal + glutathione [RHEA:19069]
Step 2 of 2: hydroxyacylglutathione hydrolase (EC 3.1.2.6). Genes: gloB (Q7A_548, I1XG75)
  an S-(2-hydroxyacyl)glutathione + H2O = a 2-hydroxy carboxylate + glutathione + H(+) [RHEA:21864]

Pathway: methylglyoxal degradation (secondary metabolite metabolism) in Methylophaga nitratireducenticrescens.
